Organism: Streptomyces sparsogenes DSM 40356. Proteins placed by automatic annotation (unreviewed entries).

Sub-pathway: (R)-pantoate from 3-methyl-2-oxobutanoate
Step 1 of 2: 3-methyl-2-oxobutanoate hydroxymethyltransferase (EC 2.1.2.11). Genes: panB (SPAR_18853, A0A1R1SHX4)
  (6R)-5,10-methylene-5,6,7,8-tetrahydrofolate + 3-methyl-2-oxobutanoate + H2O = 2-dehydropantoate + (6S)-5,6,7,8-tetrahydrofolate [RHEA:11824]
Step 2 of 2: 2-dehydropantoate 2-reductase (EC 1.1.1.169). Genes: SPAR_43471 (A0A1R1S442), SPAR_23179 (A0A1R1SFQ1)
  (R)-pantoate + NADP(+) = 2-dehydropantoate + NADPH + H(+) [RHEA:16233]

Sub-pathway: beta-alanine from L-aspartate
Step 1 of 1: aspartate 1-decarboxylase (EC 4.1.1.11). Genes: panD (SPAR_32311, A0A1R1SA08)
  L-aspartate + H(+) = beta-alanine + CO2 [RHEA:19497]

Sub-pathway: (R)-pantothenate from (R)-pantoate and beta-alanine
Step 1 of 1: pantoate--beta-alanine ligase (AMP-forming) (EC 6.3.2.1). Genes: SPAR_15957 (A0A1R1SJN5)
  (R)-pantoate + beta-alanine + ATP = (R)-pantothenate + AMP + diphosphate + H(+) [RHEA:10912]

Pathway: (R)-pantothenate biosynthesis (cofactor biosynthesis) in Streptomyces sparsogenes DSM 40356.
